L-leucine biosynthesis in Aliidiomarina minuta

Class: Amino-acid biosynthesis. Proteins placed by automatic annotation (unreviewed entries).

Sub-pathway: L-leucine from 3-methyl-2-oxobutanoate
Step 4 of 4: branched-chain-amino-acid transaminase (EC 2.6.1.42). Genes: CWE09_00800 (A0A432W5G7)
  L-isoleucine + 2-oxoglutarate = (S)-3-methyl-2-oxopentanoate + L-glutamate [RHEA:24801]
  L-leucine + 2-oxoglutarate = 4-methyl-2-oxopentanoate + L-glutamate [RHEA:18321]
  L-valine + 2-oxoglutarate = 3-methyl-2-oxobutanoate + L-glutamate [RHEA:24813]
